Nucleotide excision repair - Vibrio campbellii ATCC BAA-1116
KEGG pathway vca03420
Organism: Vibrio campbellii ATCC BAA-1116 (Prokaryotes > Bacteria > other Gammaproteobacteria > Vibrio)
Derived from the reference map by orthology, which does not show that the pathway is active here.
Class: Genetic Information Processing > Replication and repair

Nucleotide excision repair (NER) is a mechanism to recognize and repair bulky DNA damage caused by compounds, environmental carcinogens, and exposure to UV-light. In humans hereditary defects in the NER pathway are linked to at least three diseases: xeroderma pigmentosum (XP), Cockayne syndrome (CS), and trichothiodystrophy (TTD). The repair of damaged DNA involves at least 30 polypeptides within two different sub-pathways of NER known as transcription-coupled repair (TCR-NER) and global genome repair (GGR-NER). TCR refers to the expedited repair of lesions located in the actively transcribed strand of genes by RNA polymerase II (RNAP II). In GGR-NER the first step of damage recognition involves XPC-hHR23B complex together with XPE complex (in prokaryotes, uvrAB complex). The following steps of GGR-NER and TCR-NER are similar.

## Genes
- M892_05475: transcription-repair coupling factor [K03723; EC 5.6.2.4]
- M892_12670: excinuclease ABC subunit
- M892_16170: excinuclease ABC subunit
- uvrD (M892_10970): DNA-dependent helicase [K03657; EC 5.6.2.4]
- M892_09960: DNA polymerase I [K02335; EC 2.7.7.7]
